Selenocompound metabolism - Granulicatella elegans
KEGG pathway geg00450
Organism: Granulicatella elegans (Prokaryotes > Bacteria > Bacilli > Granulicatella)
Genes are placed on KEGG's reference pathway by orthology. The organism may not use every step.
Class: Metabolism > Metabolism of other amino acids

Reactions:
- L-Selenocysteine => L-Alanine + Hydrogen selenide. L-Selenocysteine + Reduced acceptor <=> Hydrogen selenide + L-Alanine + Acceptor (R03599, EC 4.4.1.16). Catalysed by cysteine desulfurase / selenocysteine lyase: LK443_09130.
- L-Selenocystathionine => Selenohomocysteine. L-Selenocystathionine + H2O <=> Selenohomocysteine + Ammonia + Pyruvate (R04941, EC 4.4.1.13). Catalysed by cysteine-S-conjugate beta-lyase: LK443_00780, LK443_01065.
- L-Selenomethionine => Selenomethionyl-tRNA(Met). ATP + L-Selenomethionine + tRNA(Met) <=> AMP + Diphosphate + Selenomethionyl-tRNA(Met) (R04773, EC 6.1.1.10). Catalysed by methionyl-tRNA synthetase: metG (LK443_01855).
- Selenite => Hydrogen selenide. Hydrogen selenide + 3 NADP+ + 3 H2O <=> Selenite + 3 NADPH + 5 H+ (R03596, EC 1.8.1.9). Catalysed by thioredoxin reductase (NADPH): trxB (LK443_04825).
- Methylselenic acid => Methaneselenol. 2 NADPH + 2 H+ + Methylselenic acid <=> 2 NADP+ + 2 H2O + Methaneselenol (R09372, EC 1.8.1.9). Catalysed by thioredoxin reductase (NADPH): trxB.
